UDP-N-acetyl-alpha-D-glucosamine biosynthesis in Marinicauda salina

Class: Nucleotide-sugar biosynthesis. Proteins placed by automatic annotation (unreviewed entries).

Sub-pathway: UDP-N-acetyl-alpha-D-glucosamine from N-acetyl-alpha-D-glucosamine 1-phosphate
Step 1 of 1: UDP-N-acetylglucosamine diphosphorylase (EC 2.7.7.23); glucosamine-1-phosphate N-acetyltransferase (EC 2.3.1.157). Genes: glmU (DDZ18_10345, A0A2U2BSX2)
  N-acetyl-alpha-D-glucosamine 1-phosphate + UTP + H(+) = UDP-N-acetyl-alpha-D-glucosamine + diphosphate [RHEA:13509]
  alpha-D-glucosamine 1-phosphate + acetyl-CoA = N-acetyl-alpha-D-glucosamine 1-phosphate + CoA + H(+) [RHEA:13725]
